EMBL GEMs Thalassospira australica NP3b2: Butanoate metabolism
Organism: Thalassospira australica NP3b2
3 reactions and 2 genes.
The model file names no subsystems; reactions are grouped by the subsystem or pathway that their identifiers have in BiGG, VMH, KEGG or MetaCyc, so a group may be only a fragment of its pathway.

- NAD+ + R Acetoin -> H+ + NADH + Diacetyl in the cytosol. Acetoin dehydrogenase (EC 1.1.1.303), encoded by WP_033067840.1.
- NADP+ + R Acetoin -> H+ + NADPH + Diacetyl in the cytosol. Acetoin dehydrogenase, encoded by WP_033067840.1.
- CO2 + H2O <-> H+ + Bicarbonate in the cytosol. HCO3 equilibration reaction (EC 4.2.1.1), encoded by WP_033070511.1 (can also be spontaneous).